A KEGG organism pathway
Organism: Poseidonibacter lekithochrous (Prokaryotes > Bacteria > Campylobacterota > Poseidonibacter)
Genes are placed on KEGG's reference pathway by orthology. The organism may not use every step.

Interactions and regulation (reference wiring, genes placed by orthology):
  Key: -> activation, -| inhibition, => induced expression, =| repressed expression, --- binding, -+- dissociation, ..> indirect effect, -/- lost interaction, ... state change.
  iscS -> ALEK_0499 [TST]
  moaD --- thiF/ALEK_2798 [moeZR]
  moaD -> moaE
  iscS -> thiF/ALEK_2798 [moeZR]
  iscS -> thiI

Genes:
  mnmA1 (ALEK_0742): tRNA U34 2-thiouridylase [K00566; EC 2.8.1.13]
  mnmA2 (ALEK_0743): tRNA U34 2-thiouridylase [K00566; EC 2.8.1.13]
  ALEK_0499: 3-mercaptopyruvate sulfurtransferase [K01011; EC 2.8.1.1, 2.8.1.2]
  thiI (ALEK_1700): tRNA uridine 4-sulfurtransferase [K03151; EC 2.8.1.4]
  thiS (ALEK_3071): sulfur carrier protein [K03154]
  moaE (ALEK_2940): molybdopterin synthase, catalytic subunit [K03635; EC 2.8.1.12]
  moaD (ALEK_2941): sulfur-carrier protein [K03636]
  moaC (ALEK_3365): cyclic pyranopterin monophosphate synthase [K03637; EC 4.6.1.17]
  moaA (ALEK_0589): GTP 3',8'-cyclase [K03639; EC 4.1.99.22]
  mogA (ALEK_1643): molybdopterin adenylyltransferase [K03831; EC 2.7.7.75]
  iscS (ALEK_0919): cysteine desulfurase [K04487; EC 2.8.1.7]
  thiF (ALEK_1622): ThiS adenylyltransferase [K21029; EC 2.7.7.80]
  ALEK_2798: FeThRed_B, RHOD domain-containing protein [K21147; EC 2.7.7.80, 2.7.7.-, 2.8.1.11, 2.8.1.-]

Name of this pathway: Sulfur relay system - Poseidonibacter lekithochrous
KEGG pathway alk04122
Class: Genetic Information Processing > Folding, sorting and degradation
